Pathway: Sesquiterpenoid and triterpenoid biosynthesis - Malania oleifera
KEGG pathway mof00909
Organism: Malania oleifera (Eukaryotes > Plants > Eudicots > Ximeniaceae)
Projected from a reference pathway through KEGG orthologs, so not all of it need apply to this organism.
Class: Metabolism > Metabolism of terpenoids and polyketides

Sesquiterpenoids (C15 terpenoids) are a group of terpenoids consisting of three isoprene units. They are derive from farnesyl diphosphate (FPP) and can be cyclized to produce various skeletal structures. Sesquiterpenoid biosynthesis begins with the loss of diphosphate from FPP under the action of sesquiterpene synthesis enzymes, generating an allylic cation that is highly susceptible to intramolecular attacks. Cyclization of the farnesyl cation may take place onto either of the remaining double bonds with the result that 6-, 10-, or 11-membered rings may be formed. Many sesquiterpenoids have been isolated from plants, fungi, marine organisms, and Streptomyces species. This map shows a few examples of acyclic and cyclic sesquiterpenoids.

Reactions:
- trans,trans-Farnesyl diphosphate => Presqualene diphosphate. 2 trans,trans-Farnesyl diphosphate <=> Diphosphate + Presqualene diphosphate (R00702, EC 2.5.1.21). Catalysed by farnesyl-diphosphate farnesyltransferase: 131156448.
- Presqualene diphosphate => Squalene. Presqualene diphosphate + NADPH + H+ <=> Diphosphate + Squalene + NADP+ (R02872, EC 2.5.1.21). Catalysed by farnesyl-diphosphate farnesyltransferase: 131156448.
- Squalene => (S)-2,3-Epoxysqualene. Squalene + Oxygen + [Reduced NADPH---hemoprotein reductase] <=> (S)-2,3-Epoxysqualene + [Oxidized NADPH---hemoprotein reductase] + H2O (R02874, EC 1.14.14.17). Catalysed by squalene monooxygenase: 131162061, 131166829.
- (S)-2,3-Epoxysqualene <=> Lupeol (R06466, EC 5.4.99.41). Catalysed by lupeol synthase: 131166294, 131166295.
- (S)-2,3-Epoxysqualene <=> beta-Amyrin (R06469, EC 5.4.99.39). Catalysed by beta-amyrin synthase: 131157465.
- trans,trans-Farnesyl diphosphate => (-)-Germacrene D. trans,trans-Farnesyl diphosphate <=> (-)-Germacrene D + Diphosphate (R07648, EC 4.2.3.75). Catalysed by (-)-germacrene D synthase: 131143510, 131143519, 131143525, synthase-like, 131157294.
- trans,trans-Farnesyl diphosphate => Nerolidol. trans,trans-Farnesyl diphosphate + H2O <=> Nerolidol + Diphosphate (R08374, EC 4.2.3.48). Catalysed by (3S,6E)-nerolidol synthase: 131153302, 131153683.
- trans,trans-Farnesyl diphosphate => alpha-Farnesene. trans,trans-Farnesyl diphosphate <=> alpha-Farnesene + Diphosphate (R08696, EC 4.2.3.46). Catalysed by alpha-farnesene synthase: 131153290.
- (2E,6E)-Farnesol => 2-trans,6-trans-Farnesal. (2E,6E)-Farnesol + NAD+ <=> 2-trans,6-trans-Farnesal + NADH + H+ (R10412, EC 1.1.1.354). Catalysed by NAD+-dependent farnesol dehydrogenase: 131161713.

Other genes on the map:
- synthase: [EC:4.2.3.75]
- 131153999: (-)-germacrene
- 131157857: (-)-germacrene
- 131157860: (-)-germacrene
- 131157867: (-)-germacrene
